L-arginine biosynthesis in Nocardioides dokdonensis FR1436

Class: Amino-acid biosynthesis. Proteins placed by automatic annotation (unreviewed entries).

Sub-pathway: N(2)-acetyl-L-ornithine from L-glutamate
Step 1 of 4: amino-acid N-acetyltransferase (EC 2.3.1.1); glutamate N-acetyltransferase (EC 2.3.1.35). Genes: argJ (I601_3058, A0A1A9GMG1)
  L-glutamate + acetyl-CoA = N-acetyl-L-glutamate + CoA + H(+) [RHEA:24292]
  N(2)-acetyl-L-ornithine + L-glutamate = N-acetyl-L-glutamate + L-ornithine [RHEA:15349]
Step 2 of 4: acetylglutamate kinase (EC 2.7.2.8). Genes: argB (I601_3059, A0A1A9GP87)
  N-acetyl-L-glutamate + ATP = N-acetyl-L-glutamyl 5-phosphate + ADP [RHEA:14629]
Step 3 of 4: N-acetyl-gamma-glutamyl-phosphate reductase (EC 1.2.1.38). Genes: argC (I601_3057, A0A1A9GMF2)
  N-acetyl-L-glutamate 5-semialdehyde + phosphate + NADP(+) = N-acetyl-L-glutamyl 5-phosphate + NADPH + H(+) [RHEA:21588]
Step 4 of 4: acetylornithine transaminase (EC 2.6.1.11). Genes: argD (I601_3060, A0A1A9GPR8)
  N(2)-acetyl-L-ornithine + 2-oxoglutarate = N-acetyl-L-glutamate 5-semialdehyde + L-glutamate [RHEA:18049]

Sub-pathway: carbamoyl phosphate from bicarbonate
Step 1 of 1: carbamoyl-phosphate synthase (glutamine-hydrolyzing) (EC 6.3.5.5). Genes: carA (I601_3015, A0A1A9GMX2)
  hydrogencarbonate + L-glutamine + 2 ATP + H2O = carbamoyl phosphate + L-glutamate + 2 ADP + phosphate + 2 H(+) [RHEA:18633]
  L-glutamine + H2O = L-glutamate + NH4(+) [RHEA:15889]
Step 1 of 1: carbamoyl-phosphate synthase (glutamine-hydrolyzing) (EC 6.3.5.5); carbamoyl-phosphate synthase (ammonia) (EC 6.3.4.16). Genes: carB (I601_3016, A0A1A9GM69)
  hydrogencarbonate + L-glutamine + 2 ATP + H2O = carbamoyl phosphate + L-glutamate + 2 ADP + phosphate + 2 H(+) [RHEA:18633]
  hydrogencarbonate + NH4(+) + 2 ATP = carbamoyl phosphate + 2 ADP + phosphate + 2 H(+) [RHEA:18029]

Sub-pathway: L-arginine from L-ornithine and carbamoyl phosphate
Step 2 of 3: argininosuccinate synthase (EC 6.3.4.5). Genes: argG (I601_3063, A0A1A9GMG8)
  L-citrulline + L-aspartate + ATP = 2-(N(omega)-L-arginino)succinate + AMP + diphosphate + H(+) [RHEA:10932]
Step 3 of 3: argininosuccinate lyase (EC 4.3.2.1). Genes: argH (I601_3065, A0A1A9GN20)
  2-(N(omega)-L-arginino)succinate = fumarate + L-arginine [RHEA:24020]

Not placed at a step:
Other members. Genes: argR (I601_3062, A0A1A9GPD9)
